Organism: Canis lupus dingo. Proteins placed by automatic annotation (unreviewed entries).

Sub-pathway: 5-phospho-alpha-D-ribose 1-diphosphate from D-ribose 5-phosphate (route I)
Step 1 of 1: ribose-phosphate diphosphokinase (EC 2.7.6.1). Genes: PRPS2 (A0A8C0JP85)
  D-ribose 5-phosphate + ATP = 5-phospho-alpha-D-ribose 1-diphosphate + AMP + H(+) [RHEA:15609]

Not placed at a step:
Other members. Genes: PRPS1 (A0A8C0K103)

Pathway: 5-phospho-alpha-D-ribose 1-diphosphate biosynthesis (metabolic intermediate biosynthesis) in Canis lupus dingo.
